Organism: Aleadryas rufinucha. Proteins placed by automatic annotation (unreviewed entries).

Sub-pathway: acetoacetate from (S)-3-hydroxy-3-methylglutaryl-CoA
Step 1 of 1: hydroxymethylglutaryl-CoA lyase (EC 4.1.3.4). Genes: Hmgcl (ALERUF_R06814, A0A7K8HJB6), Hmgcll1 (ALERUF_R12698, A0A7K8I4B1)
  (3S)-3-hydroxy-3-methylglutaryl-CoA = acetoacetate + acetyl-CoA [RHEA:24404]

Pathway: (S)-3-hydroxy-3-methylglutaryl-CoA degradation (metabolic intermediate metabolism) in Aleadryas rufinucha.
